Vitamin B6 metabolism in Caldicellulosiruptor owensensis (strain ATCC 700167 / DSM 13100 / OL)
Subsystem of Path2Models BMID000000141715, a genome-scale metabolic model of Caldicellulosiruptor owensensis (strain ATCC 700167 / DSM 13100 / OL). It holds 3 reactions and 4 genes.
The model assigns no subsystems; reactions are grouped by the KEGG pathway of their KEGG reaction, so a group may be only a fragment of its pathway. Arrows are two-way because the pipeline did not curate directions.

- H(+) + pyridoxal 5'-phosphate + 3 H2O + L-glutamate + phosphate <-> D-ribulose 5-phosphate(2-) + L-glutamine zwitterion + D-glyceraldehyde 3-phosphate in the intracellular. Pyridoxal 5-phosphate synthase (EC 4.3.3.6), encoded by Calow_1624 or Calow_1625.
- H2O + 4-(phosphonooxy)-L-threonine <-> 4-hydroxy-L-threonine + phosphate in the intracellular. O-Phospho-4-hydroxy-L-threonine phospho-lyase (adding water) (EC 4.2.3.1), encoded by Calow_0531.
- H(+) + NADH(2-) + 4-pyridoxolactone <-> pyridoxal + NAD(+) in the intracellular. Pyridoxal:NAD+ 4-oxidoreductase (EC 1.1.1.107), encoded by MetaCyc_GHVV_987_MONOMER.

Genes: Calow_1624, Calow_1625, Calow_0531, MetaCyc_GHVV_987_MONOMER